A KEGG organism pathway
Organism: Dyella sp. GSA-30 (Prokaryotes > Bacteria > other Gammaproteobacteria > Dyella)
Derived from the reference map by orthology, which does not show that the pathway is active here.

Reaction sequence 1 (genes listed for only part of it):
1. L-Glutamate => 4-Aminobutanoate. Reaction R00261. No gene is listed for this step.
2. 4-Aminobutanoate <=> Succinate semialdehyde. 4-Aminobutanoate + 2-Oxoglutarate <=> Succinate semialdehyde + L-Glutamate (R01648, EC 2.6.1.19). Catalysed by 4-aminobutyrate aminotransferase / (S)-3-amino-2-methylpropionate transaminase / 5-aminovalerate transaminase: DYGSA30_20010.
3. Succinate semialdehyde => Succinate. Succinate semialdehyde + NAD+ + H2O <=> Succinate + NADH + H+ (R00713, EC 1.2.1.16). Catalysed by succinate-semialdehyde dehydrogenase / glutarate-semialdehyde dehydrogenase: DYGSA30_04010. Alternatively: Succinate semialdehyde + NADP+ + H2O <=> Succinate + NADPH + H+ (R00714, EC 1.2.1.16, 1.2.1.79). Catalysed by succinate-semialdehyde dehydrogenase / glutarate-semialdehyde dehydrogenase: DYGSA30_04010.

Further reactions:
L-Glutamate <=> Ammonia + 2-Oxoglutarate. L-Glutamate + NAD+ + H2O <=> 2-Oxoglutarate + Ammonia + NADH + H+ (R00243, EC 1.4.1.2). Catalysed by glutamate dehydrogenase: DYGSA30_25590.
L-Glutamate <=> Ammonia + 2-Oxoglutarate. L-Glutamate + NADP+ + H2O <=> 2-Oxoglutarate + Ammonia + NADPH + H+ (R00248, EC 1.4.1.13). Catalysed by glutamate synthase (NADPH) large chain: gltB (DYGSA30_11920); glutamate synthase (NADPH) small chain: gltD (DYGSA30_11940).
L-Glutamine + 2-Oxoglutarate => L-Glutamate. 2 L-Glutamate + NADP+ <=> L-Glutamine + 2-Oxoglutarate + NADPH + H+ (R00114, EC 1.4.1.13). Catalysed by glutamate synthase (NADPH) large chain: gltB; glutamate synthase (NADPH) small chain: gltD.
L-Glutamate => L-Glutamine. ATP + L-Glutamate + Ammonia <=> ADP + Orthophosphate + L-Glutamine (R00253, EC 6.3.1.2). Catalysed by glutamine synthetase: glnA (DYGSA30_09160).
L-Glutamine => Ammonia + L-Glutamate. L-Glutamine + H2O <=> L-Glutamate + Ammonia (R00256, EC 6.3.5.5). Catalysed by carbamoyl-phosphate synthase large subunit: carB (DYGSA30_34550); carbamoyl-phosphate synthase small subunit: carA (DYGSA30_34560).
L-Glutamine => Carbamoyl phosphate. 2 ATP + L-Glutamine + HCO3- + H2O <=> 2 ADP + Orthophosphate + L-Glutamate + Carbamoyl phosphate (R00575, EC 6.3.5.5). Catalysed by carbamoyl-phosphate synthase large subunit: carB; carbamoyl-phosphate synthase small subunit: carA.
2-Oxoglutaramate => 2-Oxoglutarate. 2-Oxoglutaramate + H2O <=> 2-Oxoglutarate + Ammonia (R00269, EC 3.5.1.3). Catalysed by omega-amidase: DYGSA30_27690.
L-Glutamine => D-Glucosamine 6-phosphate. L-Glutamine + D-Fructose 6-phosphate <=> L-Glutamate + D-Glucosamine 6-phosphate (R00768, EC 2.6.1.16). Catalysed by glutamine---fructose-6-phosphate transaminase (isomerizing): glmS_1 (DYGSA30_10470), glmS_2 (DYGSA30_16410).
L-Glutamine => 5-Phosphoribosylamine. 5-Phosphoribosylamine + Diphosphate + L-Glutamate <=> L-Glutamine + 5-Phospho-alpha-D-ribose 1-diphosphate + H2O (R01072, EC 2.4.2.14). Catalysed by amidophosphoribosyltransferase: purF (DYGSA30_25520).
(S)-1-Pyrroline-5-carboxylate <=> L-Glutamate. (S)-1-Pyrroline-5-carboxylate + NAD+ + 2 H2O <=> L-Glutamate + NADH + H+ (R00707, EC 1.2.1.88). Catalysed by RHH-type transcriptional regulator, proline utilization regulon repressor / proline dehydrogenase / delta 1-pyrroline-5-carboxylate dehydrogenase: putA (DYGSA30_12030).
(S)-1-Pyrroline-5-carboxylate <=> L-Glutamate. (S)-1-Pyrroline-5-carboxylate + NADP+ + 2 H2O <=> L-Glutamate + NADPH + H+ (R00708, EC 1.2.1.88). Catalysed by RHH-type transcriptional regulator, proline utilization regulon repressor / proline dehydrogenase / delta 1-pyrroline-5-carboxylate dehydrogenase: putA.
L-Alanine <=> Pyruvate. L-Alanine + 2-Oxoglutarate <=> Pyruvate + L-Glutamate (R00258, EC 2.6.1.2). Catalysed by alanine-synthesizing transaminase: aspC (DYGSA30_02120).
Pyruvate => L-Alanine. L-Alanine + NAD+ + H2O <=> Pyruvate + Ammonia + NADH + H+ (R00396, EC 1.4.1.1). Catalysed by alanine dehydrogenase: DYGSA30_37290.
2-Oxosuccinamate => Oxaloacetate. 2-Oxosuccinamate + H2O <=> Oxaloacetate + Ammonia (R00348, EC 3.5.1.3). Catalysed by omega-amidase: DYGSA30_27690.
L-Aspartate <=> Oxaloacetate. L-Aspartate + 2-Oxoglutarate <=> Oxaloacetate + L-Glutamate (R00355, EC 2.6.1.1). Catalysed by aspartate aminotransferase: DYGSA30_21900.
L-Asparagine => L-Aspartate. L-Asparagine + H2O <=> L-Aspartate + Ammonia (R00485, EC 3.5.1.1). Catalysed by L-asparaginase: aspG (DYGSA30_42450); L-asparaginase / beta-aspartyl-peptidase: ansA (DYGSA30_18790).
L-Aspartate <=> L-Asparagine. ATP + L-Aspartate + L-Glutamine + H2O <=> AMP + Diphosphate + L-Asparagine + L-Glutamate (R00578, EC 6.3.5.4). Catalysed by asparagine synthase (glutamine-hydrolysing): asnB (DYGSA30_28180), DYGSA30_29620, DYGSA30_32140, DYGSA30_32160.
L-Aspartate => N6-(1,2-Dicarboxyethyl)-AMP. GTP + IMP + L-Aspartate <=> GDP + Orthophosphate + N6-(1,2-Dicarboxyethyl)-AMP (R01135, EC 6.3.4.4). Catalysed by adenylosuccinate synthase: purA (DYGSA30_22310).
N6-(1,2-Dicarboxyethyl)-AMP => Fumarate. N6-(1,2-Dicarboxyethyl)-AMP <=> Fumarate + AMP (R01083, EC 4.3.2.2). Catalysed by adenylosuccinate lyase: purB (DYGSA30_27530).
L-Aspartate => N-Carbamoyl-L-aspartate. Carbamoyl phosphate + L-Aspartate <=> Orthophosphate + N-Carbamoyl-L-aspartate (R01397, EC 2.1.3.2). Catalysed by aspartate carbamoyltransferase catalytic subunit: pyrB (DYGSA30_18350).
L-Aspartate => N-(L-Arginino)succinate. ATP + L-Citrulline + L-Aspartate <=> AMP + Diphosphate + N-(L-Arginino)succinate (R01954, EC 6.3.4.5). Catalysed by argininosuccinate synthase: argG (DYGSA30_21330).
N-(L-Arginino)succinate => Fumarate. N-(L-Arginino)succinate <=> Fumarate + L-Arginine (R01086, EC 4.3.2.1). Catalysed by argininosuccinate lyase: argH (DYGSA30_21380).

Name of this pathway: Alanine, aspartate and glutamate metabolism - Dyella sp. GSA-30
KEGG pathway dyg00250
Class: Metabolism > Amino acid metabolism
